Taurine and hypotaurine metabolism in Borrelia garinii (strain PBi)
Subsystem of Path2Models BMID000000140829, a genome-scale metabolic model of Borrelia garinii (strain PBi). It holds 2 reactions and 4 genes.
The model assigns no subsystems; reactions are grouped by the KEGG pathway of their KEGG reaction, so a group may be only a fragment of its pathway. Arrows are two-way because the pipeline did not curate directions.

1. acetyl-CoA:phosphate acetyltransferase, EC 2.3.1.8
   CoA + acetyl phosphate(2-) <-> acetyl-CoA(4-) + phosphate  (intracellular)
   Genes: pta [BG0602] or MetaCyc_BG0602_MONOMER

2. ATP:acetate phosphotransferase, EC 2.7.2.1, 2.7.2.15
   acetyl phosphate(2-) + ADP <-> acetate + ATP  (intracellular)
   Genes: BG_RS03115 [BG0641] or MetaCyc_BG0641_MONOMER

Genes: pta, MetaCyc_BG0602_MONOMER, BG_RS03115, MetaCyc_BG0641_MONOMER